Polypeptide chain elongation in Halomonas chromatireducens

Class: Protein biosynthesis. Proteins placed by automatic annotation (unreviewed entries).

Other members. Genes: efp (LOKO_00828, A0A0X8HC50)
